One subsystem of EMBL GEMs Xenorhabdus hominickii ANU1, a genome-scale metabolic model of Xenorhabdus hominickii ANU1: 14 reactions and 18 genes.
The model file names no subsystems; reactions are grouped by the subsystem or pathway that their identifiers have in BiGG, VMH, KEGG or MetaCyc, so a group may be only a fragment of its pathway.

1. Aspartate kinase, EC 2.7.2.4
   L-Aspartate + ATP ⇌ 4-Phospho-L-aspartate + ADP  (cytosol)
   Genes: WP_069316904.1 or WP_069317358.1 or WP_069317999.1

2. Aspartate-semialdehyde dehydrogenase, EC 1.2.1.11
   L-Aspartate 4-semialdehyde + NADP+ + Phosphate ⇌ 4-Phospho-L-aspartate + H+ + NADPH  (cytosol)
   Genes: WP_069315155.1 or WP_069317447.1

3. L-allo-threonine dehydrogenase, EC 1.1.1.381
   L-Allo-threonine + NADP+ ⇌ L-2-Amino-3-oxobutanoate + H+ + NADPH  (cytosol)
   Genes: WP_069315813.1 or WP_069316994.1

4. Homoserine dehydrogenase (NADPH), EC 1.1.1.3
   L-Homoserine + NADP+ ⇌ L-Aspartate 4-semialdehyde + H+ + NADPH  (cytosol)
   Genes: WP_069316904.1 or WP_069317358.1

5. Dihydrodipicolinate synthase
   L-Aspartate 4-semialdehyde + Pyruvate → 2,3-Dihydrodipicolinate + H+ + 2 H2O  (cytosol)
   Genes: WP_069315463.1

6. Dihydrodipicolinate reductase (NADPH), EC 1.3.1.26
   2,3-Dihydrodipicolinate + H+ + NADPH → NADP+ + 2,3,4,5-Tetrahydrodipicolinate  (cytosol)
   Genes: WP_069316939.1

7. Tetrahydrodipicolinate succinylase, EC 2.3.1.117
   H2O + Succinyl-CoA + 2,3,4,5-Tetrahydrodipicolinate → CoA + N-Succinyl-2-L-amino-6-oxoheptanedioate  (cytosol)
   Genes: WP_069317960.1

8. Succinyldiaminopimelate transaminase, EC 2.6.1.17
   2-Oxoglutarate + N-Succinyl-LL-2,6-diaminoheptanedioate ⇌ L-Glutamate + N-Succinyl-2-L-amino-6-oxoheptanedioate  (cytosol)
   Genes: WP_069317673.1 or WP_084022946.1

9. Homoserine kinase, EC 2.7.1.39
   ATP + L-Homoserine → ADP + H+ + O-Phospho-L-homoserine  (cytosol)
   Genes: WP_069316905.1

10. Threonine synthase, EC 4.2.3.1
   H2O + O-Phospho-L-homoserine → Phosphate + L-Threonine  (cytosol)
   Genes: WP_069316906.1

11. Phospho-L-threonine phosphatase (periplasmic), EC 3.1.3
   H2O + L-Threonine O-3-phosphate → Phosphate + L-Threonine  (periplasm)
   Genes: WP_069316371.1

12. Succinyl-diaminopimelate desuccinylase, EC 3.5.1.18
   H2O + N-Succinyl-LL-2,6-diaminoheptanedioate → LL-2,6-Diaminoheptanedioate + Succinate  (cytosol)
   Genes: WP_069315470.1

13. Diaminopimelate epimerase, EC 5.1.1.7
   LL-2,6-Diaminoheptanedioate ⇌ Meso-2,6-Diaminoheptanedioate  (cytosol)
   Genes: WP_069317277.1

14. Diaminopimelate decarboxylase, EC 4.1.1.20
   Meso-2,6-Diaminoheptanedioate + H+ → CO2 + L-Lysine  (cytosol)
   Genes: WP_069316650.1

Subsystem: Threonine and Lysine Metabolism